# Vesicle trafficking > post-Golgi trafficking > target membrane fusion > regulation

Organism: Digitaria exilis
Source: MapMan bin assignment (PLAZA 5.0)

Vesicle trafficking > post-Golgi trafficking > target membrane fusion > regulation > regulatory protein (VPS45) (2):
Dexi1A01G0015120 Dexi1B01G0014150

Vesicle trafficking > post-Golgi trafficking > target membrane fusion > regulation > tethering factor (TNO1) (2):
- Dexi1A01G0019520
- Dexi1B01G0018150

Vesicle trafficking > post-Golgi trafficking > target membrane fusion > regulation > regulatory protein (TMS) (4):
- Dexi7B01G0016400
- Dexi2A01G0037480
- Dexi2B01G0036500
- Dexi7A01G0015680

Vesicle trafficking > post-Golgi trafficking > target membrane fusion > regulation > regulatory ATPase (NSF/SEC18) (2):
- Dexi3A01G0018730
- Dexi3B01G0019180

Vesicle trafficking > post-Golgi trafficking > target membrane fusion > regulation > regulatory protein (alpha-SNAP/SEC17) (2):
- Dexi6A01G0010010
- Dexi6B01G0008920

Identifier: 22.3.5.2
Parent bin: Vesicle trafficking > post-Golgi trafficking > target membrane fusion
Child terms with annotated genes: Vesicle trafficking > post-Golgi trafficking > target membrane fusion > regulation > regulatory protein (VPS45) (2); Vesicle trafficking > post-Golgi trafficking > target membrane fusion > regulation > tethering factor (TNO1) (2); Vesicle trafficking > post-Golgi trafficking > target membrane fusion > regulation > regulatory protein (TMS) (4); Vesicle trafficking > post-Golgi trafficking > target membrane fusion > regulation > regulatory ATPase (NSF/SEC18) (2); Vesicle trafficking > post-Golgi trafficking > target membrane fusion > regulation > regulatory protein (alpha-SNAP/SEC17) (2)
